Pentose phosphate pathway in Thermoleophilum album YS-3

Genome GCF_028867705.1 (Actinomycetota); 7 of 8 orthologous groups present.

- Zwf, Glucose-6-phosphate dehydrogenase (COG0364; EC 1.1.1.49): JDY09_RS06665 (WP_274716147.1, 508 aa)
  D-glucose 6-phosphate + NADP(+) = 6-phospho-D-glucono-1,5-lactone + NADPH + H(+)
- Pgl, 6-phosphogluconolactonase (COG0363; EC 3.1.1.31): JDY09_RS06655 (WP_274716145.1, 261 aa)
  6-phospho-D-glucono-1,5-lactone + H2O = 6-phospho-D-gluconate + H(+)
- Rpe, Ribulose-5-phosphate 3-epimerase (COG0036; EC 5.1.3.1): JDY09_RS00870 (WP_274716939.1, 248 aa)
  D-ribulose 5-phosphate = D-xylulose 5-phosphate
- RpiA, Ribose 5-phosphate isomerase A (COG0120; EC 5.3.1.6): JDY09_RS03650 (WP_274717672.1, 240 aa)
  aldehydo-D-ribose 5-phosphate = D-ribulose 5-phosphate
- RpiB, Ribose 5-phosphate isomerase B (COG0698; EC 5.3.1.6): JDY09_RS00835 (WP_274716926.1, 155 aa)
  aldehydo-D-ribose 5-phosphate = D-ribulose 5-phosphate
- TktA, Transketolase (COG0021; EC 2.2.1.1): JDY09_RS06680 (WP_274716150.1, 683 aa)
  D-sedoheptulose 7-phosphate + D-glyceraldehyde 3-phosphate = aldehydo-D-ribose 5-phosphate + D-xylulose 5-phosphate
- TalB, Transaldolase (COG0176; EC 2.2.1.2): JDY09_RS06675 (WP_274716149.1, 916 aa)
  D-sedoheptulose 7-phosphate + D-glyceraldehyde 3-phosphate = D-erythrose 4-phosphate + beta-D-fructose 6-phosphate
Not found in this genome: Gnd (COG0362)
